Organism: Rasiella rasia. Proteins placed by automatic annotation (unreviewed entries).

Sub-pathway: AMP from IMP
Step 1 of 2: adenylosuccinate synthase (EC 6.3.4.4). Genes: purA (G5B37_00050, A0A6G6GHK9)
  IMP + L-aspartate + GTP = N(6)-(1,2-dicarboxyethyl)-AMP + GDP + phosphate + 2 H(+) [RHEA:15753]
Step 2 of 2: adenylosuccinate lyase (EC 4.3.2.2). Genes: purB (G5B37_14820, A0A6G6GSU2)
  N(6)-(1,2-dicarboxyethyl)-AMP = fumarate + AMP [RHEA:16853]
  (2S)-2-[5-amino-1-(5-phospho-beta-D-ribosyl)imidazole-4-carboxamido]succinate = 5-amino-1-(5-phospho-beta-D-ribosyl)imidazole-4-carboxamide + fumarate [RHEA:23920]

Pathway: AMP biosynthesis via de novo pathway (purine metabolism) in Rasiella rasia.
